16S rRNA modification in Tichowtungia aerotolerans S-5007

Genome GCF_009905215.1 (Other_Bacteria); 8 of 16 orthologous groups present.

- RsmA, 16S rRNA A1518 and A1519 N6-dimethyltransferase RsmA/KsgA/DIM1 (COG0030; EC 2.1.1.182): GT409_RS02050 (WP_160626459.1, 274 aa)
- RsmB, 16S rRNA C967 or C1407 C5-methylase, RsmB/RsmF family (COG0144; EC 2.1.1.176): GT409_RS06320 (WP_160628045.1, 428 aa), GT409_RS08360 (WP_160628647.1, 425 aa)
- RsmD, 16S rRNA G966 N2-methylase RsmD (COG0742; EC 2.1.1.171): GT409_RS08980 (WP_160628766.1, 178 aa)
- RsmE, 16S rRNA U1498 N3-methylase RsmE (COG1385; EC 2.1.1.193): GT409_RS08805 (WP_160628733.1, 241 aa), GT409_RS12165 (WP_160629344.1, 253 aa)
- RmsH, 16S rRNA C1402 N4-methylase RsmH (COG0275; EC 2.1.1.199): GT409_RS00385 (WP_160626000.1, 309 aa)
- RsmI, 16S rRNA C1402 (ribose-2'-O) methylase RsmI (COG0313; EC 2.1.1.198): GT409_RS08835 (WP_160628739.1, 225 aa)
- RsuA, 16S rRNA U516 or 23S rRNA U2605 pseudouridylate synthase RsuA (COG1187; EC 5.4.99.19): GT409_RS02830 (WP_160626748.1, 243 aa), GT409_RS09525 (WP_160628863.1, 240 aa)
- YbeY, 16S rRNA maturation RNase YbeY (COG0319): GT409_RS05105 (WP_160627573.1, 153 aa)
Not found in this genome: RsmC (COG2813), RsmG (COG0357), RimM (COG0806), IMP4 (COG2136), Nop10 (COG2260), Tsr3 (COG2042), GAR1 (COG3277), RlmE (COG0293)
